EMBL GEMs Shewanella violacea DSS12: Glycolysis / Gluconeogenesis
Organism: Shewanella violacea DSS12
19 reactions and 24 genes.
The model file names no subsystems; reactions are grouped by the subsystem or pathway that their identifiers have in BiGG, VMH, KEGG or MetaCyc, so a group may be only a fragment of its pathway.

- D-Glycerate 2-phosphate <-> H2O + Phosphoenolpyruvate in the cytosol. Enolase (EC 4.2.1.11), encoded by WP_013052443.1.
- ADP + H+ + Phosphoenolpyruvate -> ATP + Pyruvate in the cytosol. Pyruvate kinase (EC 2.7.1.40), encoded by WP_013051594.1 or WP_013051815.1.
- Coenzyme A + Nicotinamide adenine dinucleotide + Pyruvate -> Acetyl-CoA + CO2 + Nicotinamide adenine dinucleotide - reduced in the cytosol. Pyruvate dehydrogenase (EC 2.3.1.12), encoded by WP_013049550.1 and WP_013049551.1 and WP_013049552.1.
- Coenzyme A + Pyruvate + 2 Oxidized ferredoxin -> Acetyl-CoA + CO2 + H+ + 2 Reduced ferredoxin in the cytosol. Pyruvate-ferredoxin oxidoreductase (EC 1.2.7.1, 1.2.7.11), no gene assigned.
- ATP + H2O + Pyruvate -> AMP + 2 H+ + Phosphoenolpyruvate + Phosphate in the cytosol. Phosphoenolpyruvate synthase (EC 2.7.9.2), encoded by WP_013051089.1.
- D-Fructose 1,6-bisphosphate <-> Dihydroxyacetone phosphate + Glyceraldehyde 3-phosphate in the cytosol. Fructose-bisphosphate aldolase (EC 4.1.2.13), encoded by WP_013050001.1.
- Dihydroxyacetone phosphate <-> Glyceraldehyde 3-phosphate in the cytosol. Triose-phosphate isomerase (EC 5.3.1.1), encoded by WP_013052559.1.
- Glyceraldehyde 3-phosphate + Nicotinamide adenine dinucleotide + Phosphate <-> 3-Phospho-D-glyceroyl phosphate + H+ + Nicotinamide adenine dinucleotide - reduced in the cytosol. Glyceraldehyde-3-phosphate dehydrogenase (EC 1.2.1.59), encoded by WP_013049605.1 or WP_013051430.1 or WP_013051432.1.
- 3-Phospho-D-glyceroyl phosphate + H+ + Nicotinamide adenine dinucleotide phosphate - reduced -> Glyceraldehyde 3-phosphate + Nicotinamide adenine dinucleotide phosphate + Phosphate in the cytosol. Glyceraldehyde-3-phosphate dehydrogenase (NAD(P)+) (phosphorylating) (EC 1.2.1.59), encoded by WP_013049605.1.
- 3-Phospho-D-glycerate + ATP <-> 3-Phospho-D-glyceroyl phosphate + ADP in the cytosol. Phosphoglycerate kinase (EC 2.7.2.3), encoded by WP_013050000.1.
- D-Fructose 1,6-bisphosphate + H2O -> D-Fructose 6-phosphate + Phosphate in the cytosol. Fructose-bisphosphatase (EC 3.1.3.11), encoded by WP_041420059.1.
- D-Glucose 6-phosphate <-> D-Fructose 6-phosphate in the cytosol. Glucose-6-phosphate isomerase (EC 5.3.1.9), encoded by WP_013050267.1.
- ATP + D-Glucose -> ADP + D-Glucose 6-phosphate + H+ in the cytosol. Hexokinase (D-glucose:ATP) (EC 2.7.1.2), encoded by WP_041419663.1.
- D-Glycerate 2-phosphate <-> 3-Phospho-D-glycerate in the cytosol. Phosphoglycerate mutase (EC 5.4.2.12), encoded by WP_013051493.1 or WP_013053560.1.
- Glycogen -> Branching glycogen in the cytosol. 1,4-alpha-glucan branching enzyme (glycogen -> bglycogen) (EC 2.4.1.18), encoded by WP_013050356.1.
- Branching glycogen -> Glycogen in the cytosol. Glycogen debranching enzyme (bglycogen -> glycogen) (EC 2.4.1.18), encoded by WP_049791030.1.
- Glycogen + Phosphate -> D-Glucose 1-phosphate in the cytosol. Glycogen phosphorylase, encoded by WP_013050356.1 or WP_041419705.1.
- ATP + D-Glucose 1-phosphate + H+ -> ADPglucose + Diphosphate in the cytosol. Glucose-1-phosphate adenylyltransferase (EC 2.7.7.27), encoded by WP_013050360.1.
- ADPglucose -> ADP + Glycogen + H+ in the cytosol. Glycogen synthase (ADPGlc) (EC 2.4.1.21), encoded by WP_013050830.1 or WP_041419706.1.

Genes: WP_013052443.1, WP_013050001.1, WP_041420059.1, WP_013049605.1, WP_013051430.1, WP_013051432.1, WP_013050356.1, WP_041419705.1, WP_013050830.1, WP_041419706.1, WP_049791030.1, WP_013050360.1, WP_041419663.1, WP_013049550.1, WP_013049551.1, WP_013049552.1, WP_013050267.1, WP_013050000.1, WP_013051493.1, WP_013053560.1, WP_013051089.1, WP_013051594.1, WP_013051815.1, WP_013052559.1